Dimethylallyl diphosphate biosynthesis in Fusarium floridanum

Class: Isoprenoid biosynthesis. Proteins placed by automatic annotation (unreviewed entries).

Sub-pathway: dimethylallyl diphosphate from isopentenyl diphosphate
Step 1 of 1: isopentenyl-diphosphate Delta-isomerase (EC 5.3.3.2). Genes: CEP51_010062 (A0A428RFM7)
  isopentenyl diphosphate = dimethylallyl diphosphate [RHEA:23284]
